Pathway: Amino sugar and nucleotide sugar metabolism - Magallana gigas (Pacific oyster)
KEGG pathway crg00520
Organism: Magallana gigas (Pacific oyster) (Eukaryotes > Animals > other Protostomes > Mollusks)
The steps and any description are KEGG's general ones. This genome's genes are matched to them by orthology.
Class: Metabolism > Glycan biosynthesis and metabolism

## UDP-GlcNAc biosynthesis, eukaryotes, Fru-6P => UDP-GlcNAc (module M00892, complete in this genome)
(1) D-Fructose 6-phosphate => D-Glucosamine 6-phosphate. L-Glutamine + D-Fructose 6-phosphate <=> L-Glutamate + D-Glucosamine 6-phosphate (R00768, EC 2.6.1.16). Catalysed by glutamine---fructose-6-phosphate transaminase (isomerizing): 105341700.
(2) D-Glucosamine 6-phosphate => N-Acetyl-D-glucosamine 6-phosphate. Acetyl-CoA + D-Glucosamine 6-phosphate <=> CoA + N-Acetyl-D-glucosamine 6-phosphate (R02058, EC 2.3.1.4). Catalysed by glucosamine-phosphate N-acetyltransferase: 105320207, 105323880.
(3) N-Acetyl-D-glucosamine 6-phosphate <=> N-Acetyl-alpha-D-glucosamine 1-phosphate (R08193, EC 5.4.2.3). Catalysed by phosphoacetylglucosamine mutase: 105345333.
(4) N-Acetyl-alpha-D-glucosamine 1-phosphate => UDP-N-acetyl-alpha-D-glucosamine. UTP + N-Acetyl-alpha-D-glucosamine 1-phosphate <=> Diphosphate + UDP-N-acetyl-alpha-D-glucosamine (R00416, EC 2.7.7.23). Catalysed by UDP-N-acetylglucosamine/UDP-N-acetylgalactosamine diphosphorylase: 105331206.

## UDP-Glc biosynthesis, Glc => UDP-Glc (module M00549, complete in this genome)
(1) alpha-D-Glucose => alpha-D-Glucose 6-phosphate. ATP + alpha-D-Glucose <=> ADP + alpha-D-Glucose 6-phosphate (R01786, EC 2.7.1.1). Catalysed by hexokinase: 105317783, 105330845, 105346675.
(2) alpha-D-Glucose 6-phosphate <=> D-Glucose 1-phosphate. D-Glucose 1-phosphate <=> alpha-D-Glucose 6-phosphate (R00959, EC 5.4.2.2). Catalysed by phosphoglucomutase: 105348082, 117684867; phosphoglucomutase / phosphopentomutase: 105325277.
(3) D-Glucose 1-phosphate <=> UDP-glucose. UTP + D-Glucose 1-phosphate <=> Diphosphate + UDP-glucose (R00289, EC 2.7.7.9). Catalysed by UTP--glucose-1-phosphate uridylyltransferase: 105343883.

## GDP-Man biosynthesis, Man => GDP-Man (module M01015, complete in this genome)
(1) D-Mannose => D-Mannose 6-phosphate. ATP + D-Mannose <=> ADP + D-Mannose 6-phosphate (R01326, EC 2.7.1.1). Catalysed by hexokinase: 105317783, 105330845, 105346675.
(2) D-Mannose 6-phosphate <=> D-Mannose 1-phosphate (R01818, EC 5.4.2.8). Catalysed by phosphomannomutase: 105345097.
(3) D-Mannose 1-phosphate <=> GDP-mannose. GTP + D-Mannose 1-phosphate <=> Diphosphate + GDP-mannose (R00885, EC 2.7.7.13). Catalysed by mannose-1-phosphate guanylyltransferase: 105331955, 105338426.

## UDP-Gal biosynthesis, Gal => UDP-Gal (module M00554, complete in this genome)
(1) alpha-D-Galactose => alpha-D-Galactose 1-phosphate. ATP + alpha-D-Galactose <=> ADP + alpha-D-Galactose 1-phosphate (R01092, EC 2.7.1.6). Catalysed by galactokinase: 105322218.
(2) alpha-D-Galactose 1-phosphate <=> UDP-alpha-D-galactose. UDP-glucose + alpha-D-Galactose 1-phosphate <=> D-Glucose 1-phosphate + UDP-alpha-D-galactose (R00955, EC 2.7.7.12). Catalysed by UDPglucose--hexose-1-phosphate uridylyltransferase: 105326607.

## GDP-L-Fuc biosynthesis, L-Fuc => GDP-L-Fuc (module M01001, complete in this genome)
(1) L-Fucose => L-Fucose 1-phosphate. ATP + L-Fucose <=> ADP + L-Fucose 1-phosphate (R03161, EC 2.7.1.52). Catalysed by fucokinase: 105323794.
(2) L-Fucose 1-phosphate <=> GDP-L-fucose. GTP + L-Fucose 1-phosphate <=> Diphosphate + GDP-L-fucose (R01951, EC 2.7.7.30). Catalysed by fucose-1-phosphate guanylyltransferase: 105339002.

## UDP-Xyl/L-Ara biosynthesis, UDP-Glc => UDP-Xyl => UDP-L-Ala (module M00997, partly present)
(1) UDP-glucose => UDP-glucuronate. UDP-glucose + H2O + 2 NAD+ <=> UDP-glucuronate + 2 NADH + 2 H+ (R00286, EC 1.1.1.22). Catalysed by UDPglucose 6-dehydrogenase: 105320318.
(2) UDP-glucuronate => UDP-D-xylose. UDP-glucuronate <=> UDP-D-xylose + CO2 (R01384, EC 4.1.1.35). Catalysed by UDP-glucuronate decarboxylase: 105347644, 117690042.
(3) UDP-D-xylose <=> UDP-L-arabinose. Reaction R01473. No gene is listed for this step.

## Further reactions
  N-Acetyl-alpha-D-galactosamine 1-phosphate <=> UDP-N-acetyl-D-galactosamine. UTP + N-Acetyl-alpha-D-galactosamine 1-phosphate <=> Diphosphate + UDP-N-acetyl-D-galactosamine (R10183, EC 2.7.7.83). Catalysed by UDP-N-acetylglucosamine/UDP-N-acetylgalactosamine diphosphorylase: 105331206.
  N-Acetyl-D-glucosamine => N-Acetyl-D-glucosamine 6-phosphate. ATP + N-Acetyl-D-glucosamine <=> ADP + N-Acetyl-D-glucosamine 6-phosphate (R01201, EC 2.7.1.59). Catalysed by N-acetylglucosamine kinase: 105340776.
  D-Fructose 6-phosphate <=> D-Mannose 6-phosphate. D-Mannose 6-phosphate <=> D-Fructose 6-phosphate (R00772, EC 5.3.1.8). Catalysed by mannose-6-phosphate isomerase: 105337494.
  UDP-glucose <=> UDP-alpha-D-galactose (R00291, EC 5.1.3.2). Catalysed by UDP-glucose 4-epimerase: 105321632.
  D-Glucosamine 6-phosphate => D-Fructose 6-phosphate. D-Glucosamine 6-phosphate + H2O <=> D-Fructose 6-phosphate + Ammonia (R00765, EC 3.5.99.6). Catalysed by glucosamine-6-phosphate deaminase: 105338585.
  UDP-N-acetyl-alpha-D-glucosamine => Chitin. UDP-N-acetyl-alpha-D-glucosamine + Chitin <=> UDP + Chitin (R02335, EC 2.4.1.16). Catalysed by chitin synthase: 105317494, 105317562, 105317566, 105321379, 105324613, 105325734, 105330644, 105333743, 105334325, 105336663, 105337412, 105341257, 105341274, 105341371, 105341373, 105343572, 105343573, 105343992, 105344864, 105344892, 105345033, 109618222, 109620632, 117688688.
  Chitin => N-Acetyl-D-glucosamine. Chitin + H2O <=> N-Acetyl-D-glucosamine + Chitin (R01206, EC 3.2.1.14). Catalysed by chitinase: 105325752, 105328391, 105331570, 105331571, 105331572, Clp1 (105332576), 105332577, 105332622, 105338914, 109619152.
  N-Acetyl-D-glucosamine <=> N-Acetyl-D-mannosamine (R01207, EC 5.1.3.8). Catalysed by N-acylglucosamine 2-epimerase: 105342548.
  N-Acetyl-D-glucosamine 6-phosphate => D-Glucosamine 6-phosphate. N-Acetyl-D-glucosamine 6-phosphate + H2O <=> D-Glucosamine 6-phosphate + Acetate (R02059, EC 3.5.1.25). Catalysed by N-acetylglucosamine-6-phosphate deacetylase: 105317588.
  D-Glucosamine => D-Glucosamine 6-phosphate. ATP + D-Glucosamine <=> ADP + D-Glucosamine 6-phosphate (R01961, EC 2.7.1.1). Catalysed by hexokinase: 105317783, 105330845, 105346675.
  Chitin => Chitobiose. Chitin + H2O <=> Chitobiose + Chitin (R02334, EC 3.2.1.14). Catalysed by chitinase: 105325752, 105328391, 105331570, 105331571, 105331572, Clp1, 105332577, 105332622, 105338914, 109619152.
  Chitobiose => N-Acetyl-D-glucosamine. Chitobiose + H2O <=> 2 N-Acetyl-D-glucosamine (R00022, EC 3.2.1.52). Catalysed by hexosaminidase: 105320156, 105320220, 105324557, 105324935, 105325215, 105325216, 105327085, 105331402, 105332068, 105343585, 105346729, 105348455, 117687051, 117688100, 136276629.
  alpha-D-Glucose 6-phosphate <=> beta-D-Fructose 6-phosphate (R02740, EC 5.3.1.9). Catalysed by glucose-6-phosphate isomerase: 105332291, 136269563.
  alpha-D-Glucose 6-phosphate <=> D-Fructose 6-phosphate (R13199, EC 5.3.1.9). Catalysed by glucose-6-phosphate isomerase: 105332291, 136269563.
  D-Fructose => D-Fructose 6-phosphate. ATP + D-Fructose <=> ADP + D-Fructose 6-phosphate (R00760, EC 2.7.1.1). Catalysed by hexokinase: 105317783, 105330845, 105346675.
  N-Acetyl-D-galactosamine => N-Acetyl-alpha-D-galactosamine 1-phosphate. N-Acetyl-D-galactosamine + ATP <=> N-Acetyl-alpha-D-galactosamine 1-phosphate + ADP (R08967, EC 2.7.1.157). Catalysed by N-acetylgalactosamine kinase: 105327634.

## Modules complete in this genome
  UDP-Glc biosynthesis, Glc => UDP-Glc (M00549)
  UDP-Gal biosynthesis, Gal => UDP-Gal (M00554)
  UDP-GlcNAc biosynthesis, eukaryotes, Fru-6P => UDP-GlcNAc (M00892)
  UDP-GlcNAc biosynthesis, GlcNAc => UDP-GlcNAc (M01003)
  GDP-Man biosynthesis, Man => GDP-Man (M01015)
  GDP-L-Fuc biosynthesis, L-Fuc => GDP-L-Fuc (M01001)
  GDP-Man biosynthesis, Fru-6P => GDP-Man (M01000)
